# Cell cycle organisation > DNA replication > preinitiation > DNA topoisomerase (TOP1)

Organism: Zostera marina
Source: MapMan bin assignment (PLAZA 5.0)

Genes assigned to this bin (1):
- Zosma01g39590

Identifier: 13.2.1.5
Parent bin: Cell cycle organisation > DNA replication > preinitiation
